L-glutamate degradation via mesaconate pathway in Halobacteroides halobius DSM 5150

Class: Amino-acid degradation. Proteins placed by automatic annotation (unreviewed entries).

Sub-pathway: acetate and pyruvate from L-glutamate
Step 1 of 4: methylaspartate mutase (EC 5.4.99.1). Genes: glmS (Halha_1652, L0KAL5), glmE (Halha_1650, L0KBW7)
  (2S,3S)-3-methyl-L-aspartate = L-glutamate [RHEA:12857]
Step 2 of 4: methylaspartate ammonia-lyase (EC 4.3.1.2). Genes: Halha_1649 (L0K8G9)
  (2S,3S)-3-methyl-L-aspartate = mesaconate + NH4(+) [RHEA:12829]
